EMBL GEMs Caenispirillum salinarum AK4: Murein Recycling
Organism: Caenispirillum salinarum AK4
28 reactions and 20 genes.
The model file names no subsystems; reactions are grouped by the subsystem or pathway that their identifiers have in BiGG, VMH, KEGG or MetaCyc, so a group may be only a fragment of its pathway.

- D-Alanyl-D-alanine + H2O -> 2 D-Alanine in the cytosol. D-alanine-D-alanine dipeptidase (EC 3.4.13.22), encoded by WP_009541924.1.
- H2O + Three disacharide linked murein units (tetrapeptide crosslinked tetrapeptide (A2pm->D-ala) & tetrapeptide corsslinked tetrapeptide (A2pm->D-ala)) (middle of chain) -> Three disacharide linked murein units (tetrapeptide crosslinked tetrapeptide (A2pm->D-ala), one uncrosslinked tetrapaptide) (middle of chain) in the periplasm. Murein D,D-endopeptidase (murein4px4px4p) (periplasm), no gene assigned.
- Three disacharide linked murein units (tetrapeptide crosslinked tetrapeptide (A2pm->D-ala), one uncrosslinked tetrapaptide) (middle of chain) -> N-Acetyl-D-glucosamine(anhydrous)N-Acetylmuramyl-tetrapeptide + Two disacharide linked murein units, tetrapeptide corsslinked tetrapeptide (A2pm->D-ala) (middle of chain) in the periplasm. Murein lytic transglycosylase (murein4px4p4p) (periplasm), encoded by WP_009539470.1 or WP_009539997.1 or WP_052000028.1 or WP_083875665.1 or WP_085952436.1.
- N-Acetyl-D-glucosamine(anhydrous)N-Acetylmuramyl-tetrapeptide + H2O -> L-alanine-D-glutamate-meso-2,6-diaminoheptanedioate-D-alanine + N-Acetyl-D-glucosamine(anhydrous)N-Acetylmuramic acid in the periplasm. N-Acetyl-D-glucosamine(anhydrous)N-Acetylmuramyl-tetrapeptide amidase (periplasm), encoded by WP_085952463.1.
- ATP [cytosol] + H2O [cytosol] + L-alanine-D-glutamate-meso-2,6-diaminoheptanedioate-D-alanine [periplasm] -> L-alanine-D-glutamate-meso-2,6-diaminoheptanedioate-D-alanine [cytosol] + ADP [cytosol] + H+ [cytosol] + Phosphate [cytosol]. Tetrapeptide (LalaDgluMdapDala) transport via ABC system (periplasm), no gene assigned.
- L-alanine-D-glutamate-meso-2,6-diaminoheptanedioate-D-alanine + H2O -> L-alanine-D-glutamate-meso-2,6-diaminoheptanedioate + D-Alanine in the cytosol. Tetrapeptide L,D-carboxypeptidase, no gene assigned.
- L-alanine-D-glutamate-meso-2,6-diaminoheptanedioate + H2O -> Meso-2,6-Diaminoheptanedioate + L-alanine-D-glutamate in the cytosol. L-alanyl-gamma-D-glutamyl-meso-diaminopimelate hydrolase, no gene assigned.
- L-alanine-D-glutamate <-> L-alanine-L-glutamate in the cytosol. L-alanyl-gamma-glutamate epimerase (EC 5.1.1.20), encoded by WP_009540660.1.
- L-alanine-L-glutamate + H2O -> L-Alanine + L-Glutamate in the cytosol. L-alanyl-gamma-L-glutamate peptidase (EC 3.4.13.18), no gene assigned.
- L-alanine-D-glutamate-meso-2,6-diaminoheptanedioate + ATP + UDP-N-acetylmuramate -> ADP + H+ + Phosphate + UDP-N-acetylmuramoyl-L-alanyl-D-gamma-glutamyl-meso-2,6-diaminopimelate in the cytosol. UDP-N-acetylmuramate:L-alanyl-gamma-D-glutamyl-meso-diaminopimelate ligase, no gene assigned.
- N-Acetyl-D-glucosamine(anhydrous)N-Acetylmuramic acid [periplasm] + H+ [periplasm] -> N-Acetyl-D-glucosamine(anhydrous)N-Acetylmuramic acid [cytosol] + H+ [cytosol]. GlcNAc-anhMurNAc transport in via proton symport (periplasm), encoded by WP_009540458.1.
- N-Acetyl-D-glucosamine(anhydrous)N-Acetylmuramic acid + H2O -> N-Acetyl-D-glucosamine + 1,6-anhydrous-N-Acetylmuramate in the cytosol. N-Acetyl-D-glucosamine(anhydrous)N-Acetylmuramyl beta -1,4-N-acetylglucosaminidase, encoded by WP_009539892.1.
- N-Acetyl-D-glucosamine + ATP -> N-Acetyl-D-glucosamine 6-phosphate + ADP + H+ in the cytosol. N-acetylglucosamine kinase (EC 2.7.1.59), no gene assigned.
- 1,6-anhydrous-N-Acetylmuramate + ATP + H2O -> N-acetylmuramate 6-phosphate + ADP + H+ in the cytosol. 1,6-anhydrous-N-Acetylmuramate kinase, encoded by WP_009542885.1.
- N-Acetyl-D-glucosamine(anhydrous)N-Acetylmuramyl-tetrapeptide [periplasm] + H+ [periplasm] -> N-Acetyl-D-glucosamine(anhydrous)N-Acetylmuramyl-tetrapeptide [cytosol] + H+ [cytosol]. GlcNAc-anhMurNAc tetrapeptide transport in via proton symport (periplasm), encoded by WP_009540458.1.
- N-Acetyl-D-glucosamine(anhydrous)N-Acetylmuramyl-tetrapeptide + H2O -> L-alanine-D-glutamate-meso-2,6-diaminoheptanedioate-D-alanine + N-Acetyl-D-glucosamine(anhydrous)N-Acetylmuramic acid in the cytosol. N-Acetyl-D-glucosamine(anhydrous)N-Acetylmuramyl-tetrapeptide amidase, encoded by WP_009540723.1.
- N-Acetyl-D-glucosamine(anhydrous)N-Acetylmuramyl-tetrapeptide + H2O -> N-Acetyl-D-glucosamine + 1,6-anhydrous-N-Acetylmuramyl-tetrapeptide in the cytosol. N-Acetyl-D-glucosamine(anhydrous)N-Acetylmuramyl-tetrapeptide beta -1,4-N-acetylglucosaminidase, encoded by WP_009539892.1.
- 1,6-anhydrous-N-Acetylmuramyl-tetrapeptide + H2O -> L-alanine-D-glutamate-meso-2,6-diaminoheptanedioate-D-alanine + 1,6-anhydrous-N-Acetylmuramate in the cytosol. Anhydrous-N-Acetylmuramyl-tetrapeptide amidase, encoded by WP_009540723.1.
- H2O + Two disacharide linked murein units, tetrapeptide corsslinked tetrapeptide (A2pm->D-ala) (middle of chain) -> Two linked disacharide tetrapeptide murein units (uncrosslinked, middle of chain) in the periplasm. Murein D,D-endopeptidase (murein4px4p) (periplasm), no gene assigned.
- Two linked disacharide tetrapeptide murein units (uncrosslinked, middle of chain) -> 2 N-Acetyl-D-glucosamine(anhydrous)N-Acetylmuramyl-tetrapeptide in the periplasm. Murein lytic transglycosylase (murein4p4p) (periplasm), encoded by WP_009539470.1 or WP_009539997.1 or WP_052000028.1 or WP_083875665.1 or WP_085952436.1.
- H2O + Two disacharide linked murein units, tripeptide crosslinked tripeptide (A2pm->A2pm) (middle of chain) -> Two linked disacharide tripeptide murein units (uncrosslinked, middle of chain) in the periplasm. Murein L,D-endopeptidase (murein3px3p) (periplasm), encoded by WP_009538811.1 or WP_009538812.1 or WP_009540391.1 or WP_009542872.1 or WP_083875735.1 or WP_083875738.1 or WP_085952440.1 or WP_085952444.1.
- Two linked disacharide tripeptide murein units (uncrosslinked, middle of chain) -> 2 N-Acetyl-D-glucosamine(anhydrous)N-Acetylmuramyl-tripeptide in the periplasm. Murein lytic transglycosylase (murein3p3p) (periplasm), encoded by WP_009539470.1 or WP_009539997.1 or WP_052000028.1 or WP_083875665.1 or WP_085952436.1.
- N-Acetyl-D-glucosamine(anhydrous)N-Acetylmuramyl-tripeptide [periplasm] + H+ [periplasm] -> N-Acetyl-D-glucosamine(anhydrous)N-Acetylmuramyl-tripeptide [cytosol] + H+ [cytosol]. GlcNAc-anhMurNAc tripeptide transport in via proton symport (periplasm), encoded by WP_009540458.1.
- N-Acetyl-D-glucosamine(anhydrous)N-Acetylmuramyl-tripeptide + H2O -> L-alanine-D-glutamate-meso-2,6-diaminoheptanedioate + N-Acetyl-D-glucosamine(anhydrous)N-Acetylmuramic acid in the cytosol. N-Acetyl-D-glucosamine(anhydrous)N-Acetylmuramyl-tripeptide amidase, encoded by WP_009540723.1.
- N-Acetyl-D-glucosamine(anhydrous)N-Acetylmuramyl-tripeptide + H2O -> N-Acetyl-D-glucosamine + 1,6-anhydrous-N-Acetylmuramyl-tripeptide in the cytosol. N-Acetyl-D-glucosamine(anhydrous)N-Acetylmuramyl-tripeptide beta -1,4-N-acetylglucosaminidase, encoded by WP_009539892.1.
- 1,6-anhydrous-N-Acetylmuramyl-tripeptide + H2O -> L-alanine-D-glutamate-meso-2,6-diaminoheptanedioate + 1,6-anhydrous-N-Acetylmuramate in the cytosol. Anhydrous-N-Acetylmuramyl-tripeptide amidase, encoded by WP_009540723.1.
- H2O + Two disacharide linked murein units, pentapeptide corsslinked tripeptide (A2pm->A2pm) (middle of chain) -> Two linked disacharide pentapeptide and tripeptide murein units (uncrosslinked, middle of chain) in the periplasm. Murein L,D-endopeptidase (murein5px3p) (periplasm), encoded by WP_009538811.1 or WP_009538812.1 or WP_009540391.1 or WP_009542872.1 or WP_083875735.1 or WP_083875738.1 or WP_085952440.1 or WP_085952444.1.
- Two linked disacharide tetrapeptide and tripeptide murein units (uncrosslinked, middle of chain) -> N-Acetyl-D-glucosamine(anhydrous)N-Acetylmuramyl-tripeptide + N-Acetyl-D-glucosamine(anhydrous)N-Acetylmuramyl-tetrapeptide in the periplasm. Murein lytic transglycosylase (murein4p3p) (periplasm), encoded by WP_009539470.1 or WP_009539997.1 or WP_052000028.1 or WP_083875665.1 or WP_085952436.1.